Pathway: Glycerophospholipid metabolism - Haloplanus rallus
KEGG pathway hra00564
Organism: Haloplanus rallus (Prokaryotes > Archaea > Methanobacteriota > Haloplanus)
Genes are placed on KEGG's reference pathway by orthology. The organism may not use every step.
Class: Metabolism > Lipid metabolism

## Reactions
Phosphatidylserine => Phosphatidylethanolamine. Phosphatidylserine <=> Phosphatidylethanolamine + CO2 (R02055, EC 4.1.1.65). Catalysed by phosphatidylserine decarboxylase: EI982_13810.
sn-Glycero-3-phosphocholine => sn-Glycerol 3-phosphate + Choline. sn-Glycero-3-phosphocholine + H2O <=> Choline + sn-Glycerol 3-phosphate (R01030, EC 3.1.4.46). Catalysed by glycerophosphoryl diester phosphodiesterase: EI982_11385.
Glycerone phosphate => sn-Glycerol 1-phosphate. sn-Glycerol 1-phosphate + NAD+ <=> Glycerone phosphate + NADH + H+ (R05679, EC 1.1.1.261). Catalysed by glycerol-1-phosphate dehydrogenase [NAD(P)+]: EI982_07120.
sn-Glycerol 1-phosphate => 3-(O-Geranylgeranyl)-sn-glycerol 1-phosphate. Geranylgeranyl diphosphate + sn-Glycerol 1-phosphate <=> Diphosphate + 3-(O-Geranylgeranyl)-sn-glycerol 1-phosphate (R04158, EC 2.5.1.41). Catalysed by phosphoglycerol geranylgeranyltransferase: EI982_09010.
2,3-Bis-(O-geranylgeranyl)-sn-glycerol 1-phosphate => CDP-2,3-bis-(O-geranylgeranyl)-sn-glycerol. CTP + 2,3-Bis-(O-geranylgeranyl)-sn-glycerol 1-phosphate <=> Diphosphate + CDP-2,3-bis-(O-geranylgeranyl)-sn-glycerol (R08966, EC 2.7.7.67). Catalysed by CDP-2,3-bis-(O-geranylgeranyl)-sn-glycerol synthase: EI982_11225.
CDP-2,3-bis-(O-geranylgeranyl)-sn-glycerol => 2,3-Bis-(O-geranylgeranyl)-sn-glycero-1-phospho-L-serine. CDP-2,3-bis-(O-geranylgeranyl)-sn-glycerol + L-Serine <=> CMP + 2,3-Bis-(O-geranylgeranyl)-sn-glycero-1-phospho-L-serine (R10255, EC 2.7.8.38). Catalysed by archaetidylserine synthase: EI982_05010.
2,3-Bis-(O-geranylgeranyl)-sn-glycerol 1-phosphate => 2,3-Bis-(O-phytanyl)-sn-glycerol 1-phosphate. 2,3-Bis-(O-phytanyl)-sn-glycerol 1-phosphate + 8 NAD+ <=> 2,3-Bis-(O-geranylgeranyl)-sn-glycerol 1-phosphate + 8 NADH + 8 H+ (R10325, EC 1.3.1.101). Catalysed by digeranylgeranylglycerophospholipid reductase: EI982_07520, EI982_14380.
2,3-Bis-(O-geranylgeranyl)-sn-glycerol 1-phosphate => 2,3-Bis-(O-phytanyl)-sn-glycerol 1-phosphate. 2,3-Bis-(O-phytanyl)-sn-glycerol 1-phosphate + 8 NADP+ <=> 2,3-Bis-(O-geranylgeranyl)-sn-glycerol 1-phosphate + 8 NADPH + 8 H+ (R10326, EC 1.3.1.101). Catalysed by digeranylgeranylglycerophospholipid reductase: EI982_07520, EI982_14380.
2,3-Bis-(O-geranylgeranyl)-sn-glycerol 1-phosphate => 2,3-Bis-(O-phytanyl)-sn-glycerol 1-phosphate. 2,3-Bis-(O-phytanyl)-sn-glycerol 1-phosphate + Acceptor <=> 2,3-Bis-(O-geranylgeranyl)-sn-glycerol 1-phosphate + Reduced acceptor (R10331, EC 1.3.7.11). Catalysed by digeranylgeranylglycerophospholipid reductase: EI982_07520, EI982_14380.
Glycerone phosphate => sn-Glycerol 1-phosphate. sn-Glycerol 1-phosphate + NADP+ <=> Glycerone phosphate + NADPH + H+ (R05680, EC 1.1.1.261). Catalysed by glycerol-1-phosphate dehydrogenase [NAD(P)+]: EI982_07120.
sn-Glycerol 3-phosphate <=> Glycerone phosphate. sn-Glycerol 3-phosphate + FAD <=> Glycerone phosphate + FADH2 (R00848, EC 1.1.5.3). Catalysed by glycerol-3-phosphate dehydrogenase: EI982_17735.
sn-Glycero-3-phosphoethanolamine => Ethanolamine + sn-Glycerol 3-phosphate. sn-Glycero-3-phosphoethanolamine + H2O <=> Ethanolamine + sn-Glycerol 3-phosphate (R01470, EC 3.1.4.46). Catalysed by glycerophosphoryl diester phosphodiesterase: EI982_11385.
CDP-diacylglycerol => Phosphatidylglycerophosphate. CDP-diacylglycerol + sn-Glycerol 3-phosphate <=> CMP + Phosphatidylglycerophosphate (R01801, EC 2.7.8.5). Catalysed by CDP-diacylglycerol---glycerol-3-phosphate 3-phosphatidyltransferase: EI982_12325.
